A KEGG organism pathway
Organism: Streptomyces ambofaciens (Prokaryotes > Bacteria > Actinomycetota > Streptomyces)
Genes are placed on KEGG's reference pathway by orthology. The organism may not use every step.

[Reactions]
  di-trans,poly-cis-Undecaprenyl diphosphate => di-trans,poly-cis-Undecaprenyl phosphate. di-trans,poly-cis-Undecaprenyl diphosphate + H2O <=> di-trans,poly-cis-Undecaprenyl phosphate + Orthophosphate (R05627, EC 3.6.1.27). Catalysed by undecaprenyl-diphosphatase: uppP (SAM23877_1043), uppP (SAM23877_1397); undecaprenyl-diphosphatase: SAM23877_3551.
  UDP-N-acetyl-D-glucosamine + di-trans,poly-cis-Undecaprenyl phosphate => N-Acetyl-alpha-D-glucosaminyl-diphospho-ditrans,octacis-undecaprenol. UDP-N-acetyl-D-glucosamine + di-trans,poly-cis-Undecaprenyl phosphate <=> N-Acetyl-alpha-D-glucosaminyl-diphospho-ditrans,octacis-undecaprenol + UMP (R12859, EC 2.7.8.33). Catalysed by UDP-GlcNAc:undecaprenyl-phosphate/decaprenyl-phosphate GlcNAc-1-phosphate transferase: wecA (SAM23877_5110), SAM23877_3945.
  CDP-glycerol + 4-O-[(2R)-1-Glycerophospho]-N-acetyl-beta-D-mannosaminyl-(1->4)-N-acetyl-alpha-D-glucosaminyl-diphospho-ditrans,octacis-undecaprenol => PolyGroP-WTA. n CDP-glycerol + 4-O-[(2R)-1-Glycerophospho]-N-acetyl-beta-D-mannosaminyl-(1->4)-N-acetyl-alpha-D-glucosaminyl-diphospho-ditrans,octacis-undecaprenol <=> n CMP + PolyGroP-WTA (R12861, EC 2.7.8.12). Catalysed by CDP-glycerol glycerophosphotransferase: SAM23877_5739, SAM23877_2641, SAM23877_3029.

This pathway is Teichoic acid biosynthesis - Streptomyces ambofaciens.
KEGG pathway samb00552
Class: Metabolism > Glycan biosynthesis and metabolism
